# Cell cycle organisation > mitosis and meiosis > chromosome segregation > centromere assembly and maintenance > chromosome passenger complex (CPC)

Organism: Trifolium pratense
Source: MapMan bin assignment (PLAZA 5.0)

Cell cycle organisation > mitosis and meiosis > chromosome segregation > centromere assembly and maintenance > chromosome passenger complex (CPC) > kinase component beta-AURORA (1):
- TPR.G36607

Cell cycle organisation > mitosis and meiosis > chromosome segregation > centromere assembly and maintenance > chromosome passenger complex (CPC) > component INCENP/WYRD (2):
TPR.G26309, TPR.G26295

Cell cycle organisation > mitosis and meiosis > chromosome segregation > centromere assembly and maintenance > chromosome passenger complex (CPC) > component BORR (2):
TPR.G36682, TPR.G33715

Identifier: 13.3.2.2.1
Parent bin: Cell cycle organisation > mitosis and meiosis > chromosome segregation > centromere assembly and maintenance
Child terms with annotated genes: Cell cycle organisation > mitosis and meiosis > chromosome segregation > centromere assembly and maintenance > chromosome passenger complex (CPC) > kinase component beta-AURORA (1); Cell cycle organisation > mitosis and meiosis > chromosome segregation > centromere assembly and maintenance > chromosome passenger complex (CPC) > component INCENP/WYRD (2); Cell cycle organisation > mitosis and meiosis > chromosome segregation > centromere assembly and maintenance > chromosome passenger complex (CPC) > component BORR (2)
